L-phenylalanine biosynthesis in Dehalogenimonas alkenigignens

Class: Amino-acid biosynthesis. Proteins placed by automatic annotation (unreviewed entries).

Sub-pathway: phenylpyruvate from prephenate
Step 1 of 1: prephenate dehydratase (EC 4.2.1.51). Genes: pheA (DEALK_10260, A0A0W0GI08)
  prephenate + H(+) = 3-phenylpyruvate + CO2 + H2O [RHEA:21648]
Step 1 of 1: prephenate dehydratase (EC 4.2.1.51); chorismate mutase (EC 5.4.99.5). Genes: DEALK_03430 (A0A0W0GG22)
  prephenate + H(+) = 3-phenylpyruvate + CO2 + H2O [RHEA:21648]
  chorismate = prephenate [RHEA:13897]
